Aminobenzoate degradation in unclassified Prevotella (metagenomic species pangenome msp_0339)
Subsystem of Gut microbiome atlas model msp_0339, a genome-scale metabolic model of unclassified Prevotella (metagenomic species pangenome msp_0339). It holds 3 reactions.
The model file names no subsystems; reactions are grouped by the subsystem or pathway that their identifiers have in BiGG, VMH, KEGG or MetaCyc, so a group may be only a fragment of its pathway.

1. NADPH:p-benzoquinone oxidoreductase, EC 1.6.5.6, 1.6.5.2
   NADPH + H+ + Chinone => NADP + Quinol  (cytosol)

2. Acylamide aminohydrolase, EC 3.5.1.4
   H2O + Benzamide => NH3 + Benzoate  (cytosol)

3. Nitrile aminohydrolase, EC 3.5.5.1
   2 H2O + Cyanobenzene <=> NH3 + Benzoate  (cytosol)